Pentose phosphate pathway in Gramella jeungdoensis

Class: Carbohydrate degradation. Proteins placed by automatic annotation (unreviewed entries).

Sub-pathway: D-glyceraldehyde 3-phosphate and beta-D-fructose 6-phosphate from D-ribose 5-phosphate and D-xylulose 5-phosphate (non-oxidative stage)
Step 2 of 3: transaldolase (EC 2.2.1.2). Genes: fsa (E2488_08640, A0A4Y8AUL3), fsa (E2488_02685, A0A4Y8AWB1)
  D-sedoheptulose 7-phosphate + D-glyceraldehyde 3-phosphate = D-erythrose 4-phosphate + beta-D-fructose 6-phosphate [RHEA:17053]
